Basal transcription factors - Arvicanthis niloticus (African grass rat)
KEGG pathway anu03022
Organism: Arvicanthis niloticus (African grass rat) (Eukaryotes > Animals > Mammals > Rodents)
Genes are placed on KEGG's reference pathway by orthology. The organism may not use every step.
Class: Genetic Information Processing > Transcription

Genes:
- Cdk7 (117724022): cyclin-dependent kinase 7 [K02202; EC 2.7.11.22, 2.7.11.23]
- Tbp (117700159): TATA-box-binding protein [K03120]
- Tbpl1 (117700876): TATA box-binding protein-like protein 1 [K03120]
- Tbpl2 (117711370): TATA box-binding protein-like protein 2 isoform X1 [K03120]
- Tbp (143439995): TATA-box-binding protein [K03120]
- Tbpl1 (143441050): TATA box-binding protein-like 1 isoform X1 [K03120]
- Gtf2i (117697656): transcription initiation factor TFII-I [K03121]
- Gtf2a1 (117697276): transcription initiation factor TFIIA large subunit [K03122]
- Gtf2a1l (117716871): transcription initiation factor TFIIA large subunit [K03122]
- 117707421: transcription initiation factor IIB-like [K03124]
- Gtf2b (117707887): transcription initiation factor IIB [K03124]
- 117720579: transcription initiation factor IIB-like [K03124]
- Taf1 (117694173): transcription initiation factor TFIID subunit 1 isoform X3 [K03125; EC 2.3.1.48, 2.7.11.1]
- Taf12 (117709420): transcription initiation factor TFIID subunit 12 [K03126]
- Taf13 (117706999): transcription initiation factor TFIID subunit 13 [K03127]
- Taf2 (117719050): transcription initiation factor TFIID subunit 2 [K03128]
- Taf4 (117704136): transcription initiation factor TFIID subunit 4 [K03129]
- Taf4b (117719533): transcription initiation factor TFIID subunit 4 [K03129]
- Taf5 (117704821): transcription initiation factor TFIID subunit 5 [K03130]
- Taf5l (117723308): transcription initiation factor TFIID subunit 5 [K03130]
- Taf6 (117697768): transcription initiation factor TFIID subunit 6 [K03131]
- Taf6l (117706784): transcription initiation factor TFIID subunit 6 [K03131]
- Taf7l (117695193): transcription initiation factor TFIID subunit 7 [K03132]
- 117696597: transcription initiation factor TFIID subunit 7 [K03132]
- Taf7 (117719694): transcription initiation factor TFIID subunit 7 [K03132]
- Taf10 (117707769): transcription initiation factor TFIID subunit 10 [K03134]
- Taf11 (117724898): transcription initiation factor TFIID subunit 11 [K03135]
- Gtf2e1 (117717774): transcription initiation factor TFIIE subunit alpha [K03136]
- Gtf2e2 (117721896): transcription initiation factor TFIIE subunit beta [K03137]
- Gtf2f1 (117705487): transcription initiation factor TFIIF subunit alpha [K03138]
- Gtf2f2 (117704988): transcription initiation factor TFIIF subunit beta [K03139; EC 5.6.2.-]
- Gtf2h1 (117714747): general transcription factor IIH subunit 1 [K03141]
- Gtf2h2c (117723989): general transcription factor IIH subunit 2-like protein [K03142]
- Gtf2h3 (117697946): general transcription factor IIH subunit 3 [K03143]
- Gtf2h4 (117724961): general transcription factor IIH subunit 4 [K03144]
- Ccnh (117700412): cyclin-H [K06634]
- Mnat1 (117697492): CDK-activating kinase assembly factor MAT1 [K10842]
- Ercc3 (117719809): general transcription and DNA repair factor IIH helicase subunit XPB [K10843; EC 5.6.2.4]
- Ercc2 (117705050): general transcription and DNA repair factor IIH helicase subunit XPD isoform X1 [K10844; EC 5.6.2.3]
- Gtf2h5 (117700151): general transcription factor IIH subunit 5 isoform X1 [K10845]
- Gtf2h5 (143440074): TFIIH basal transcription factor complex TTD-A subunit [K10845]
- Taf9 (117723749): transcription initiation factor TFIID subunit 9 [K14535]
- Taf8 (117722535): transcription initiation factor TFIID subunit 8 [K14649]
- Taf3 (117714077): transcription initiation factor TFIID subunit 3 [K14650]
- Taf15 (117711136): transcription initiation factor TFIID subunit 15 [K14651]
